Phytohormone action > salicylic acid > transport
Ceratophyllum demersum, MapMan bin assignment (PLAZA 5.0)

Identifier: 11.8.4
Parent bin: Phytohormone action > salicylic acid
Child terms with annotated genes: Phytohormone action > salicylic acid > transport > salicylic acid transporter (EDS5) (1)

Phytohormone action > salicylic acid > transport > salicylic acid transporter (EDS5) (1):
CDE08G0569
